Organism: Physcomitrium patens
Source: MapMan bin assignment (PLAZA 5.0)

Factor (1):
LOC112277038

Factor (1):
LOC112283754

Factor (1):
- LOC112285860 (GPN-loop GTPase QQT2)

Factor (1):
LOC112273702

Factor (1):
- LOC112272861 (uncharacterized LOC112272861)

MapMan bin: RNA biosynthesis > RNA polymerase II-dependent transcription > RNA polymerase-II assembly and nuclear import
Identifier: 15.3.1
Parent bin: RNA biosynthesis > RNA polymerase II-dependent transcription
Child terms with annotated genes: RNA biosynthesis > RNA polymerase II-dependent transcription > RNA polymerase-II assembly and nuclear import > assembly factor (RPAP3) (1); RNA biosynthesis > RNA polymerase II-dependent transcription > RNA polymerase-II assembly and nuclear import > nuclear import factor (RIMA) (1); RNA biosynthesis > RNA polymerase II-dependent transcription > RNA polymerase-II assembly and nuclear import > nuclear import factor (GPN1/QQT2) (1); RNA biosynthesis > RNA polymerase II-dependent transcription > RNA polymerase-II assembly and nuclear import > nuclear import factor (GPN2/QQT1) (1); RNA biosynthesis > RNA polymerase II-dependent transcription > RNA polymerase-II assembly and nuclear import > nuclear import factor (GPN3) (1)
